MapMan bin: Photosynthesis > photophosphorylation > ATP synthase complex > assembly > assembly factor (CGL160)
Species: Carpinus fangiana
Database: MapMan bin assignment (PLAZA 5.0)
Identifier: 1.1.9.3.1
Parent bin: Photosynthesis > photophosphorylation > ATP synthase complex > assembly

Genes assigned to this bin (1):
- Cfa023335
